Organism: Chlamydomonas reinhardtii
Source: MapMan bin assignment (PLAZA 5.0)

Complex (5):
CHLRE_01g035850v5, CHLRE_02g091150v5, CHLRE_03g180850v5, CHLRE_12g522450v5, CHLRE_17g715750v5

Recruiting (2):
CHLRE_01g008850v5, CHLRE_11g468300v5

MapMan bin: Vesicle trafficking > ER export trafficking > Coat protein II (COPII) coatomer machinery
Identifier: 22.1.1
Parent bin: Vesicle trafficking > ER export trafficking
Child terms with annotated genes: Vesicle trafficking > ER export trafficking > Coat protein II (COPII) coatomer machinery > coat protein complex (5); Vesicle trafficking > ER export trafficking > Coat protein II (COPII) coatomer machinery > coat protein recruiting (2)
